Lysine degradation - Oratosquilla oratoria (Japanese mantis shrimp)
KEGG pathway oot00310
Organism: Oratosquilla oratoria (Japanese mantis shrimp) (Eukaryotes > Animals > other Arthropods > Crustaceans)
Derived from the reference map by orthology, which does not show that the pathway is active here.
Only part of this genome's gene assignments is listed here.
Class: Metabolism > Amino acid metabolism

[Lysine degradation, lysine => saccharopine => acetoacetyl-CoA (module M00032, partly present)]
Step 1: L-Lysine => N6-(L-1,3-Dicarboxypropyl)-L-lysine. N6-(L-1,3-Dicarboxypropyl)-L-lysine + NADP+ + H2O <=> L-Lysine + 2-Oxoglutarate + NADPH + H+ (R00716, EC 1.5.1.8). Catalysed by alpha-aminoadipic semialdehyde synthase: LKRSDH (143034435).
Step 2: N6-(L-1,3-Dicarboxypropyl)-L-lysine <=> L-2-Aminoadipate 6-semialdehyde. N6-(L-1,3-Dicarboxypropyl)-L-lysine + NAD+ + H2O <=> L-Glutamate + L-2-Aminoadipate 6-semialdehyde + NADH + H+ (R02313, EC 1.5.1.9). Catalysed by alpha-aminoadipic semialdehyde synthase: LKRSDH.
Step 3: L-2-Aminoadipate 6-semialdehyde => L-2-Aminoadipate. L-2-Aminoadipate 6-semialdehyde + NAD+ + H2O <=> L-2-Aminoadipate + NADH + H+ (R03102, EC 1.2.1.31). Catalysed by aldehyde dehydrogenase family 7 member A1: Aldh7A1 (143028627). Alternatively: L-2-Aminoadipate 6-semialdehyde + NADP+ + H2O <=> L-2-Aminoadipate + NADPH + H+ (R03103, EC 1.2.1.31). Catalysed by aldehyde dehydrogenase family 7 member A1: Aldh7A1.
Step 4: L-2-Aminoadipate <=> 2-Oxoadipate. Reaction R01939.
Step 5: 2-Oxoadipate + Enzyme N6-(lipoyl)lysine => [Dihydrolipoyllysine-residue succinyltransferase] S-glutaryldihydrolipoyllysine. 2-Oxoadipate + Enzyme N6-(lipoyl)lysine <=> [Dihydrolipoyllysine-residue succinyltransferase] S-glutaryldihydrolipoyllysine + CO2 (R01940, EC 1.2.4.-). Catalysed by 2-oxoadipate dehydrogenase E1 component: 143039579. Alternatively: 2-Oxoadipate + Thiamin diphosphate <=> 4-Carboxy-1-hydroxybutyryl-ThPP + CO2 (R13166, EC 1.2.4.-). Catalysed by 2-oxoadipate dehydrogenase E1 component: 143039579. Then: 4-Carboxy-1-hydroxybutyryl-ThPP + Enzyme N6-(lipoyl)lysine <=> [Dihydrolipoyllysine-residue succinyltransferase] S-glutaryldihydrolipoyllysine + Thiamin diphosphate (R13167, EC 1.2.4.-). Catalysed by 2-oxoadipate dehydrogenase E1 component: 143039579.
Step 6: [Dihydrolipoyllysine-residue succinyltransferase] S-glutaryldihydrolipoyllysine => Glutaryl-CoA. Glutaryl-CoA + Enzyme N6-(dihydrolipoyl)lysine <=> CoA + [Dihydrolipoyllysine-residue succinyltransferase] S-glutaryldihydrolipoyllysine (R02571, EC 2.3.1.61). Catalysed by 2-oxoglutarate dehydrogenase E2 component (dihydrolipoamide succinyltransferase): 143035770.
* Alternative to steps 5-6: 2-Oxoadipate => Glutaryl-CoA. 2-Oxoadipate + CoA + NAD+ <=> Glutaryl-CoA + CO2 + NADH + H+ (R01933, EC 1.2.1.-). Catalysed by 2-oxoglutarate dehydrogenase E2 component (dihydrolipoamide succinyltransferase): 143035770; 2-oxoadipate dehydrogenase E1 component: 143039579.
Step 7: New starting compound: Enzyme N6-(dihydrolipoyl)lysine => Enzyme N6-(lipoyl)lysine. Reaction R07618.
Step 8: From the product of step 6: Glutaryl-CoA => Crotonoyl-CoA. Glutaryl-CoA + Electron-transferring flavoprotein <=> Crotonoyl-CoA + Reduced electron-transferring flavoprotein + CO2 (R02488, EC 1.3.8.6). Catalysed by glutaryl-CoA dehydrogenase: 143028413.
Step 9: Crotonoyl-CoA => (S)-3-Hydroxybutanoyl-CoA. (S)-3-Hydroxybutanoyl-CoA <=> Crotonoyl-CoA + H2O (R03026, EC 4.2.1.17). Catalysed by enoyl-CoA hydratase: Echs1 (143033343).
Step 10: (S)-3-Hydroxybutanoyl-CoA <=> Acetoacetyl-CoA. (S)-3-Hydroxybutanoyl-CoA + NAD+ <=> Acetoacetyl-CoA + NADH + H+ (R01975, EC 1.1.1.35). Catalysed by 3-hydroxyacyl-CoA dehydrogenase: 143020336.

[Further reactions]
* Acetoacetyl-CoA => Acetyl-CoA. 2 Acetyl-CoA <=> CoA + Acetoacetyl-CoA (R00238, EC 2.3.1.9). Catalysed by acetyl-CoA C-acetyltransferase: Acat1 (143018543).
* L-Pipecolate => (S)-2,3,4,5-Tetrahydropyridine-2-carboxylate. L-Pipecolate + Oxygen <=> (S)-2,3,4,5-Tetrahydropyridine-2-carboxylate + Hydrogen peroxide (R02204, EC 1.5.3.7). Catalysed by sarcosine oxidase / L-pipecolate oxidase: 143032474.
* Protein lysine => Procollagen 5-hydroxy-L-lysine. Protein lysine + 2-Oxoglutarate + Oxygen <=> Procollagen 5-hydroxy-L-lysine + Succinate + CO2 (R03376, EC 1.14.11.4). Catalysed by procollagen-lysine,2-oxoglutarate 5-dioxygenase, invertebrate: Plod (143028295).
* Procollagen 5-hydroxy-L-lysine => 5-(D-Galactosyloxy)-L-lysine-procollagen. UDP-alpha-D-galactose + Procollagen 5-hydroxy-L-lysine <=> UDP + 5-(D-Galactosyloxy)-L-lysine-procollagen (R03380, EC 2.4.1.50). Catalysed by collagen beta-1,O-galactosyltransferase: 143028564.
* L-Hydroxylysine => 5-Phosphooxy-L-lysine. GTP + L-Hydroxylysine <=> GDP + 5-Phosphooxy-L-lysine (R03378, EC 2.7.1.81). Catalysed by hydroxylysine kinase: 143031843.
* 5-Phosphooxy-L-lysine => L-2-Aminoadipate 6-semialdehyde. 5-Phosphooxy-L-lysine + H2O <=> L-2-Aminoadipate 6-semialdehyde + Ammonia + Orthophosphate (R10270, EC 4.2.3.134). Catalysed by 5-phosphonooxy-L-lysine phospho-lyase: 143033825.
* Protein lysine => Protein N6-methyl-L-lysine. Protein lysine + S-Adenosyl-L-methionine <=> Protein N6-methyl-L-lysine + S-Adenosyl-L-homocysteine (R03875, EC 2.1.1.354, 2.1.1.357, 2.1.1.360, 2.1.1.367, 2.1.1.60). Catalysed by [histone H3]-lysine9 N-methyltransferase (ecotropic virus integration site 1 protein): 143037037; [histone H3]-lysine36 N-dimethyltransferase NSD2: 143024951; [histone H3]-lysine4/36 N-trimethyltransferase SMYD: 143021518; [histone H3]-lysine79 N-trimethyltransferase: gpp (143026259); [histone H3]-lysine36 N-dimethyltransferase SETMAR: 143036091; calmodulin-lysine N-methyltransferase: 143032491; [histone H3]-lysine4 N-trimethyltransferase PRDM7/9: 143028068.
* Protein N6-methyl-L-lysine => Protein N6,N6-dimethyl-L-lysine. S-Adenosyl-L-methionine + Protein N6-methyl-L-lysine <=> S-Adenosyl-L-homocysteine + Protein N6,N6-dimethyl-L-lysine (R04866, EC 2.1.1.354, 2.1.1.357, 2.1.1.360, 2.1.1.362, 2.1.1.60). Catalysed by [histone H3]-lysine36 N-dimethyltransferase NSD2: 143024951; [histone H3]-lysine4/36 N-trimethyltransferase SMYD: 143021518; [histone H3]-lysine79 N-trimethyltransferase: gpp; [histone H4]-N-methyl-L-lysine20 N-methyltransferase: Hmt4-20 (143032772); [histone H3]-lysine36 N-dimethyltransferase SETMAR: 143036091; calmodulin-lysine N-methyltransferase: 143032491; [histone H3]-lysine4 N-trimethyltransferase PRDM7/9: 143028068.
* Protein N6,N6-dimethyl-L-lysine => Protein N6,N6,N6-trimethyl-L-lysine. S-Adenosyl-L-methionine + Protein N6,N6-dimethyl-L-lysine <=> S-Adenosyl-L-homocysteine + Protein N6,N6,N6-trimethyl-L-lysine (R04867, EC 2.1.1.354, 2.1.1.360, 2.1.1.366, 2.1.1.60). Catalysed by [histone H3]-N6,N6-dimethyl-lysine9 N-methyltransferase: 143038110; [histone H3]-lysine36 N-dimethyltransferase NSD2: 143024951; [histone H3]-lysine4/36 N-trimethyltransferase SMYD: 143021518; [histone H3]-lysine79 N-trimethyltransferase: gpp; calmodulin-lysine N-methyltransferase: 143032491; [histone H3]-lysine4 N-trimethyltransferase PRDM7/9: 143028068.
* 4-Trimethylammoniobutanal => 4-Trimethylammoniobutanoate. 4-Trimethylammoniobutanal + NAD+ + H2O <=> 4-Trimethylammoniobutanoate + NADH + H+ (R03283, EC 1.2.1.3, 1.2.1.47). Catalysed by aldehyde dehydrogenase (NAD+): 143038575; aldehyde dehydrogenase family 9 member A1: 143022425; aldehyde dehydrogenase family 7 member A1: Aldh7A1.
